Trehalose biosynthesis in Dyadobacter luteus

Class: Glycan biosynthesis. Proteins placed by automatic annotation (unreviewed entries).

Other members. Genes: treZ (DSL64_05440, A0A3D8YES4)
